XMP biosynthesis via de novo pathway in Vibrio maritimus

Class: Purine metabolism. Proteins placed by automatic annotation (unreviewed entries).

Sub-pathway: XMP from IMP
Step 1 of 1: IMP dehydrogenase (EC 1.1.1.205). Genes: guaB (JCM19235_1452, A0A090S1L8)
  IMP + NAD(+) + H2O = XMP + NADH + H(+) [RHEA:11708]
